D-alanine biosynthesis in Mycobacterium intermedium

Class: Amino-acid biosynthesis. Proteins placed by automatic annotation (unreviewed entries).

Sub-pathway: D-alanine from L-alanine
Step 1 of 1: alanine racemase (EC 5.1.1.1). Genes: BST27_16245 (A0A1E3SL52)
  L-alanine = D-alanine [RHEA:20249]
